Aminobenzoate degradation - Campylobacter lari RM2100
KEGG pathway cla00627
Organism: Campylobacter lari RM2100 (Prokaryotes > Bacteria > Campylobacterota > Campylobacter)
The steps and any description are KEGG's general ones. This genome's genes are matched to them by orthology.
Class: Metabolism > Xenobiotics biodegradation and metabolism

## Reactions
Phenol => 4-Hydroxybenzoate. 4-Hydroxybenzoate <=> Phenol + CO2 (R01238, EC 4.1.1.61). Catalysed by flavin prenyltransferase: ubiX (CLA_0742).
Benzonitrile => Benzoate. Benzonitrile + 2 H2O <=> Benzoate + Ammonia (R05591, EC 3.5.5.1). Catalysed by nitrilase: CLA_1157.
